D-Amino acid metabolism - Brucella canis ATCC 23365
KEGG pathway bcs00470
Organism: Brucella canis ATCC 23365 (Prokaryotes > Bacteria > Alphaproteobacteria > Brucella)
Projected from a reference pathway through KEGG orthologs, so not all of it need apply to this organism.
Class: Metabolism > Metabolism of other amino acids

[Hydroxyproline degradation, trans-4-hydroxy-L-proline => 2-oxoglutarate (module M00948, partly present)]
1. Hydroxyproline <=> cis-4-Hydroxy-D-proline (R03296, EC 5.1.1.8). Catalysed by 4-hydroxyproline epimerase: BCAN_A1830.
2. cis-4-Hydroxy-D-proline => 1-Pyrroline-4-hydroxy-2-carboxylate. Reaction R11428. No gene is listed for this step.
3. 1-Pyrroline-4-hydroxy-2-carboxylate => 2,5-Dioxopentanoate. 1-Pyrroline-4-hydroxy-2-carboxylate + H2O <=> 2,5-Dioxopentanoate + Ammonia (R02280, EC 3.5.4.22). Catalysed by 1-pyrroline-4-hydroxy-2-carboxylate deaminase: dapA (BCAN_B0241).
4. 2,5-Dioxopentanoate => 2-Oxoglutarate. Reaction R00264. No gene is listed for this step.

[Further reactions]
* D-Ornithine <=> 5-Amino-2-oxopentanoic acid. D-Ornithine + 2-Oxo acid <=> 5-Amino-2-oxopentanoic acid + D-Amino acid (R02459, EC 2.6.1.21). Catalysed by D-alanine transaminase: dat (BCAN_B0954).
* D-Arginine <=> 5-Guanidino-2-oxopentanoate. D-Arginine + 2-Oxo acid <=> 5-Guanidino-2-oxopentanoate + D-Amino acid (R02924, EC 2.6.1.21). Catalysed by D-alanine transaminase: dat.
* L-Alanine <=> D-Alanine (R00401, EC 5.1.1.1). Catalysed by alanine racemase: alr (BCAN_B0942).
* D-Alanine <=> Pyruvate. D-Alanine + 2-Oxoglutarate <=> Pyruvate + D-Glutamate (R01148, EC 2.6.1.21). Catalysed by D-alanine transaminase: dat.
* D-Alanine => D-Alanyl-D-alanine. ATP + 2 D-Alanine <=> ADP + Orthophosphate + D-Alanyl-D-alanine (R01150, EC 6.3.2.4). Catalysed by D-alanine-D-alanine ligase: BCAN_A1292, BCAN_A1461.
* D-Alanine <=> Pyruvate. D-Amino acid + Pyruvate <=> 2-Oxo acid + D-Alanine (R01344, EC 2.6.1.21). Catalysed by D-alanine transaminase: dat.
* D-Glutamine => D-Glutamate. D-Glutamine + H2O <=> D-Glutamate + Ammonia (R01579, EC 3.5.1.2). Catalysed by glutaminase: BCAN_B0342; phosphoribosylformylglycinamidine synthase subunit PurQ / glutaminase: purQ (BCAN_A0855).
* D-Glutamate => UDP-N-acetylmuramoyl-L-alanyl-D-glutamate. ATP + UDP-N-acetylmuramoyl-L-alanine + D-Glutamate <=> ADP + Orthophosphate + UDP-N-acetylmuramoyl-L-alanyl-D-glutamate (R02783, EC 6.3.2.9). Catalysed by UDP-N-acetylmuramoylalanine--D-glutamate ligase: murD (BCAN_A1466).
* N-Acetyl-D-glutamate <=> N-Acetyl-L-glutamate (R13097, EC 5.1.1.25). Catalysed by L-Ala-D/L-Glu epimerase / N-acetyl-D-glutamate racemase: BCAN_A1033.
* L-Glutamate <=> D-Glutamate (R00260, EC 5.1.1.3). Catalysed by glutamate racemase: murI (BCAN_A1217).
* D-Phenylalanine => Phenylpyruvate. D-Phenylalanine + H2O + Quinone <=> Phenylpyruvate + Ammonia + Hydroquinone (R01374, EC 1.4.5.1). Catalysed by D-amino-acid dehydrogenase: dadA (BCAN_B0943).
* D-Phenylalanine <=> Phenylpyruvate. D-Phenylalanine + 2-Oxoglutarate <=> Phenylpyruvate + D-Glutamate (R01582, EC 2.6.1.21). Catalysed by D-alanine transaminase: dat.
* LL-2,6-Diaminoheptanedioate <=> meso-2,6-Diaminoheptanedioate (R02735, EC 5.1.1.7). Catalysed by diaminopimelate epimerase: dapF (BCAN_A1976).
* meso-2,6-Diaminoheptanedioate => L-Lysine. meso-2,6-Diaminoheptanedioate <=> L-Lysine + CO2 (R00451, EC 4.1.1.20). Catalysed by diaminopimelate decarboxylase: lysA (BCAN_A2028).
* D-Lysine => 6-Amino-2-oxohexanoate. D-Lysine + 2-Oxo acid <=> 6-Amino-2-oxohexanoate + D-Amino acid (R02851, EC 2.6.1.21). Catalysed by D-alanine transaminase: dat.
